Clusters of the STRING functional association network
Organism: Oryza nivara

Sucrose phosphatase-like domain: rpl23, A0A0E0G125, A0A0E0G2N4, A0A0E0GM66, A0A0E0H9A6
Trehalose-phosphatase: A0A0E0FSN8, A0A0E0FT52, A0A0E0GAQ9, A0A0E0GCC0, A0A0E0GCT8, A0A0E0GDW6, A0A0E0GNG3, A0A0E0H3D3, A0A0E0H416, A0A0E0H9S0, A0A0E0HGZ6, A0A0E0HJZ7, A0A0E0HMU7, A0A0E0IBP1, A0A0E0IBT7, A0A0E0ICM0, A0A0E0III2, A0A0E0IIN6, A0A0E0IIZ3, A0A0E0IJD0, A0A0E0IJT7, A0A0E0IV57, A0A0E0IWA4, A0A0E0JAU2
Trehalose-phosphatase: A0A0E0FSN8, A0A0E0FT52, A0A0E0GAQ9, A0A0E0GCT8, A0A0E0GDW6, A0A0E0GNG3, A0A0E0H3D3, A0A0E0HGZ6, A0A0E0HJZ7, A0A0E0HMU7, A0A0E0IBP1, A0A0E0ICM0, A0A0E0III2, A0A0E0IIN6, A0A0E0IIZ3, A0A0E0IJT7, A0A0E0IV57, A0A0E0JAU2
Trehalose-phosphatase: A0A0E0FT52, A0A0E0GAQ9, A0A0E0GCT8, A0A0E0GDW6, A0A0E0H3D3, A0A0E0HGZ6, A0A0E0HJZ7, A0A0E0IBP1, A0A0E0ICM0, A0A0E0IIZ3, A0A0E0IV57, A0A0E0JAU2
Glycosyltransferase family 20, and Digestion of dietary carbohydrate: A0A0E0FT52, A0A0E0GAQ9, A0A0E0GDW6, A0A0E0HGZ6, A0A0E0HJZ7, A0A0E0IBP1, A0A0E0IV57
Mixed, incl. Phosphoglycolate phosphatase-like, domain 2, and Alpha-amylase activity: A0A0E0GCQ2, A0A0E0GS28, A0A0E0GTZ8, A0A0E0HJS0, A0A0E0HNV5, A0A0E0HQN6, A0A0E0ID99, A0A0E0IWR6, MLO-11, A0A0E0J3H7, A0A0E0J7N0
Mixed, incl. Protein CbbY-like, and Alpha-amylase, plant: A0A0E0GCQ2, A0A0E0GS28, A0A0E0GTZ8, A0A0E0ID99, A0A0E0IWR6, A0A0E0J3H7
Glycoside hydrolase, family 14, and Glycoside hydrolase family 31: A0A0E0FFR9, A0A0E0FJ78, A0A0E0FJW3, A0A0E0FK18, A0A0E0FLI2, A0A0E0FS82, A0A0E0FT84, A0A0E0FVX8, A0A0E0G0K7, A0A0E0GD25, A0A0E0GD31, A0A0E0GFN0, A0A0E0GGL3, A0A0E0GJ14, A0A0E0GNB4, A0A0E0H091, A0A0E0HF97, A0A0E0HVC3, A0A0E0I1Z3, A0A0E0I1Z6, A0A0E0IPG8, A0A0E0IT65, A0A0E0IWL7
Amylopectin maltohydrolase activity, and alpha-1,4-glucosidase activity: A0A0E0FJ78, A0A0E0FLI2, A0A0E0FS82, A0A0E0G0K7, A0A0E0GD25, A0A0E0GD31, A0A0E0GFN0, A0A0E0HVC3, A0A0E0I1Z3, A0A0E0I1Z6, A0A0E0IT65
Glycosyl hydrolase family 14, and alpha-1,4-glucosidase activity: A0A0E0FS82, A0A0E0G0K7, A0A0E0GD31, A0A0E0GFN0, A0A0E0I1Z3
Glucosidase II beta subunit-like, and Digestion of dietary carbohydrate: A0A0E0FK18, A0A0E0FT84, A0A0E0FVX8, A0A0E0GJ14, A0A0E0HF97, A0A0E0IPG8
Mixed, incl. Leucine Rich repeat, and Malectin-like domain: A0A0E0FP86, A0A0E0G2D7, A0A0E0GS95, A0A0E0IYD0, A0A0E0J539
Nucleotide-sugar biosynthetic process, and NAD-dependent epimerase/dehydratase: A0A0E0FJN9, A0A0E0FJP6, A0A0E0FKZ2, A0A0E0FLW7, A0A0E0FML0, A0A0E0FQ06, A0A0E0FVH4, A0A0E0FVP9, A0A0E0FZG3, A0A0E0FZP3, A0A0E0FZQ0, A0A0E0G059, A0A0E0G664, A0A0E0GBC9, A0A0E0GF69, A0A0E0GGT0, A0A0E0GGT1, A0A0E0GIS3, A0A0E0GKF3, A0A0E0GKF8, A0A0E0GKS9, A0A0E0GPC6, A0A0E0GQD2, A0A0E0GU11, A0A0E0GZ62, A0A0E0H378, A0A0E0H400, A0A0E0H534, A0A0E0H618, A0A0E0H6C9, A0A0E0HAW4, A0A0E0HAW5, A0A0E0HIX8, A0A0E0HJC2, A0A0E0HKM3, A0A0E0HSN8, A0A0E0HTN3, A0A0E0HUB8, A0A0E0HUC8, A0A0E0HUD0, A0A0E0HUY3, A0A0E0HX63, A0A0E0I3C6, A0A0E0I3W2, A0A0E0I5K7, A0A0E0I6U6, A0A0E0I8E1, A0A0E0I8U6, A0A0E0IB30, A0A0E0IM11, A0A0E0IMM5, A0A0E0INT3, A0A0E0IWB7, A0A0E0J3Q6, A0A0E0J7J5, A0A0E0J9V2, A0A0E0J9V3
Nucleotide-sugar biosynthetic process, and UDP-glucose 4-epimerase: A0A0E0FJN9, A0A0E0FJP6, A0A0E0FKZ2, A0A0E0FLW7, A0A0E0FML0, A0A0E0FQ06, A0A0E0FVH4, A0A0E0FVP9, A0A0E0FZG3, A0A0E0FZP3, A0A0E0G059, A0A0E0G664, A0A0E0GBC9, A0A0E0GF69, A0A0E0GGT0, A0A0E0GGT1, A0A0E0GIS3, A0A0E0GKF3, A0A0E0GKS9, A0A0E0GPC6, A0A0E0GQD2, A0A0E0GU11, A0A0E0GZ62, A0A0E0H400, A0A0E0H534, A0A0E0H618, A0A0E0HAW4, A0A0E0HAW5, A0A0E0HIX8, A0A0E0HJC2, A0A0E0HKM3, A0A0E0HSN8, A0A0E0HTN3, A0A0E0HUC8, A0A0E0HUD0, A0A0E0HUY3, A0A0E0HX63, A0A0E0I3W2, A0A0E0I5K7, A0A0E0I6U6, A0A0E0I8E1, A0A0E0I8U6, A0A0E0IB30, A0A0E0IM11, A0A0E0IMM5, A0A0E0INT3, A0A0E0J3Q6, A0A0E0J7J5, A0A0E0J9V2, A0A0E0J9V3
Nucleotide-sugar biosynthetic process, and UDP-glucose 4-epimerase: A0A0E0FJN9, A0A0E0FJP6, A0A0E0FKZ2, A0A0E0FLW7, A0A0E0FML0, A0A0E0FVH4, A0A0E0FVP9, A0A0E0FZG3, A0A0E0G059, A0A0E0G664, A0A0E0GBC9, A0A0E0GF69, A0A0E0GGT0, A0A0E0GGT1, A0A0E0GIS3, A0A0E0GKF3, A0A0E0GPC6, A0A0E0GQD2, A0A0E0GU11, A0A0E0GZ62, A0A0E0H534, A0A0E0HAW4, A0A0E0HAW5, A0A0E0HIX8, A0A0E0HJC2, A0A0E0HKM3, A0A0E0HSN8, A0A0E0HUC8, A0A0E0HUD0, A0A0E0HUY3, A0A0E0HX63, A0A0E0I5K7, A0A0E0I8U6, A0A0E0IB30, A0A0E0IM11, A0A0E0IMM5, A0A0E0INT3, A0A0E0J3Q6, A0A0E0J7J5, A0A0E0J9V2, A0A0E0J9V3
Nucleotide-sugar biosynthetic process, and UDP-glucose 4-epimerase: A0A0E0FJP6, A0A0E0FKZ2, A0A0E0FLW7, A0A0E0FVH4, A0A0E0FVP9, A0A0E0FZG3, A0A0E0G059, A0A0E0G664, A0A0E0GBC9, A0A0E0GGT1, A0A0E0GIS3, A0A0E0GKF3, A0A0E0GPC6, A0A0E0GQD2, A0A0E0GU11, A0A0E0GZ62, A0A0E0H534, A0A0E0HAW4, A0A0E0HAW5, A0A0E0HJC2, A0A0E0HKM3, A0A0E0HSN8, A0A0E0HUC8, A0A0E0HUD0, A0A0E0HUY3, A0A0E0HX63, A0A0E0I5K7, A0A0E0I8U6, A0A0E0IB30, A0A0E0IM11, A0A0E0IMM5, A0A0E0INT3, A0A0E0J3Q6, A0A0E0J7J5, A0A0E0J9V2, A0A0E0J9V3
Mixed, incl. UDP-glucuronate metabolic process, and UDP-glucose 4-epimerase: A0A0E0FKZ2, A0A0E0FLW7, A0A0E0FVH4, A0A0E0FZG3, A0A0E0G059, A0A0E0G664, A0A0E0GPC6, A0A0E0GQD2, A0A0E0GU11, A0A0E0H534, A0A0E0HAW4, A0A0E0HJC2, A0A0E0HUY3, A0A0E0HX63, A0A0E0IB30, A0A0E0IM11, A0A0E0IMM5, A0A0E0INT3, A0A0E0J9V2, A0A0E0J9V3
Mixed, incl. UDP-glucuronate metabolic process, and UDP-glucose 4-epimerase: A0A0E0FLW7, A0A0E0FVH4, A0A0E0FZG3, A0A0E0G059, A0A0E0G664, A0A0E0GU11, A0A0E0HJC2, A0A0E0HUY3, A0A0E0HX63, A0A0E0IB30, A0A0E0IM11, A0A0E0IMM5, A0A0E0J9V2, A0A0E0J9V3
Mixed, incl. UTP-monosaccharide-1-phosphate uridylyltransferase activity, and UDP-glucose 4-epimerase: A0A0E0G059, A0A0E0G664, A0A0E0HUY3, A0A0E0HX63, A0A0E0IB30, A0A0E0IMM5, A0A0E0J9V3
Mixed, incl. Mannoprotein metabolic process, and De novo GDP-L-fucose biosynthetic process: A0A0E0FVP9, A0A0E0GBC9, A0A0E0GIS3, A0A0E0GKF3, A0A0E0HKM3, A0A0E0HSN8, A0A0E0HUC8, A0A0E0HUD0, A0A0E0I8U6, A0A0E0J3Q6, A0A0E0J7J5
Mannoprotein metabolic process, and GDP-mannose 3,5-epimerase: A0A0E0FVP9, A0A0E0GIS3, A0A0E0GKF3, A0A0E0HSN8, A0A0E0I8U6, A0A0E0J3Q6
Capsule organization, and UDP-D-xylose metabolic process: A0A0E0FZP3, A0A0E0H400, A0A0E0H618, A0A0E0I3W2, A0A0E0I6U6
Glycogen breakdown (glycogenolysis), and 3-beta hydroxysteroid dehydrogenase/isomerase family: A0A0E0FPI8, A0A0E0FWK0, A0A0E0G870, A0A0E0GPK4, A0A0E0HZM2, A0A0E0IWA5
Mixed, incl. UDP-glucuronate 4-epimerase activity, and UTP--glucose-1-phosphate uridylyltransferase: A0A0E0FJQ9, A0A0E0GKL2, A0A0E0HQ14, A0A0E0HVB2, A0A0E0IET8, A0A0E0IZR3
Galactose catabolism, and Synthesis of UDP-N-acetyl-glucosamine: A0A0E0FMB0, A0A0E0FNJ0, A0A0E0FYC3, A0A0E0FYV0, A0A0E0G107, A0A0E0G8Q2, A0A0E0G8V0, A0A0E0GBI3, A0A0E0GC78, A0A0E0GJR0, A0A0E0GLN6, A0A0E0GNC1, A0A0E0GVD3, A0A0E0GVR5, A0A0E0GW10, A0A0E0H1N1, A0A0E0H1N2, A0A0E0H1N3, A0A0E0H1T2, A0A0E0H5R0, A0A0E0H5W1, A0A0E0HDX6, A0A0E0HFT5, A0A0E0HHH7, A0A0E0HII5, A0A0E0HLW0, A0A0E0HV02, A0A0E0HWM4, A0A0E0HXV1, A0A0E0I2I7, A0A0E0I2P8, A0A0E0I5Q3, A0A0E0I5W7, A0A0E0ICG1, A0A0E0IG44, A0A0E0IGI4, A0A0E0IP26, A0A0E0IUE2, A0A0E0IUK6, A0A0E0IYA2
Galactose catabolism, and Alpha galactosidase A: A0A0E0FMB0, A0A0E0FNJ0, A0A0E0FYC3, A0A0E0FYV0, A0A0E0G107, A0A0E0G8Q2, A0A0E0G8V0, A0A0E0GBI3, A0A0E0GJR0, A0A0E0GLN6, A0A0E0GNC1, A0A0E0GVD3, A0A0E0GW10, A0A0E0H1N1, A0A0E0H1N2, A0A0E0H1N3, A0A0E0H1T2, A0A0E0H5R0, A0A0E0HFT5, A0A0E0HHH7, A0A0E0HII5, A0A0E0HLW0, A0A0E0HV02, A0A0E0HWM4, A0A0E0I2I7, A0A0E0I2P8, A0A0E0I5Q3, A0A0E0I5W7, A0A0E0IG44, A0A0E0IP26, A0A0E0IUE2, A0A0E0IUK6, A0A0E0IYA2
Galactose catabolism, and Alpha galactosidase A: A0A0E0FNJ0, A0A0E0FYC3, A0A0E0FYV0, A0A0E0G8Q2, A0A0E0G8V0, A0A0E0GJR0, A0A0E0GNC1, A0A0E0GVD3, A0A0E0GW10, A0A0E0H1N1, A0A0E0H1N2, A0A0E0H1N3, A0A0E0H1T2, A0A0E0H5R0, A0A0E0HFT5, A0A0E0HHH7, A0A0E0HII5, A0A0E0HLW0, A0A0E0HV02, A0A0E0HWM4, A0A0E0I2I7, A0A0E0I2P8, A0A0E0I5Q3, A0A0E0IG44, A0A0E0IP26, A0A0E0IUE2, A0A0E0IUK6, A0A0E0IYA2
Galactose catabolism, and UDP-N-acetylglucosamine diphosphorylase activity: A0A0E0FYC3, A0A0E0G8Q2, A0A0E0G8V0, A0A0E0GJR0, A0A0E0GNC1, A0A0E0GVD3, A0A0E0GW10, A0A0E0H1N1, A0A0E0H1N2, A0A0E0H1T2, A0A0E0H5R0, A0A0E0HII5, A0A0E0HLW0, A0A0E0HV02, A0A0E0I2I7, A0A0E0IG44, A0A0E0IP26
Galactose catabolism, and UDP-N-acetylglucosamine diphosphorylase activity: A0A0E0FYC3, A0A0E0G8V0, A0A0E0GJR0, A0A0E0GVD3, A0A0E0GW10, A0A0E0H1N1, A0A0E0H1N2, A0A0E0H1T2, A0A0E0HLW0, A0A0E0HV02, A0A0E0IG44
UDP-N-acetylglucosamine diphosphorylase activity, and Polysome binding: A0A0E0FYC3, A0A0E0G8V0, A0A0E0GJR0, A0A0E0GW10, A0A0E0H1T2
Mixed, incl. Alpha galactosidase A, and Galactose mutarotase-like: A0A0E0FNJ0, A0A0E0FYV0, A0A0E0H1N3, A0A0E0HFT5, A0A0E0HHH7, A0A0E0HWM4, A0A0E0I2P8, A0A0E0I5Q3, A0A0E0IUE2, A0A0E0IUK6
Alpha galactosidase A, and Glycosyl hydrolases family 2: A0A0E0FYV0, A0A0E0HHH7, A0A0E0HWM4, A0A0E0I5Q3, A0A0E0IUK6
Alpha-L-arabinofuranosidase C-terminus, and Galactokinase, N-terminal domain: A0A0E0FMB0, A0A0E0G107, A0A0E0GBI3, A0A0E0GLN6, A0A0E0I5W7
Synthesis of UDP-N-acetyl-glucosamine: A0A0E0GC78, A0A0E0GVR5, A0A0E0H5W1, A0A0E0HXV1, A0A0E0ICG1
Leucine Rich Repeat, and Leucine Rich repeat: A0A0E0G1M9, A0A0E0G3T7, A0A0E0IPI1, A0A0E0J3D0, A0A0E0J6X8
GPI anchor metabolic process, and Oligosaccharide-lipid intermediate biosynthetic process: A0A0E0FGW4, A0A0E0FID0, A0A0E0FM99, A0A0E0FNI3, A0A0E0FR96, A0A0E0FT76, A0A0E0FW76, A0A0E0FWA6, A0A0E0FX97, A0A0E0G010, A0A0E0G5Y8, A0A0E0G5Z1, A0A0E0G8V5, A0A0E0G900, A0A0E0G9W0, A0A0E0GDP1, A0A0E0GHQ8, A0A0E0GNQ8, A0A0E0GP73, A0A0E0GQY7, A0A0E0GRM2, A0A0E0GUI9, A0A0E0GVQ0, A0A0E0H3T7, A0A0E0HA30, A0A0E0HB61, A0A0E0HC14, A0A0E0HL68, A0A0E0HMA7, A0A0E0HMV1, A0A0E0HX03, A0A0E0I0Q2, A0A0E0I0X2, A0A0E0I587, A0A0E0IBD3, A0A0E0IEH3, A0A0E0IH45, A0A0E0IQ54, A0A0E0ISH7, A0A0E0IVC7, A0A0E0IW29, A0A0E0IYA3, A0A0E0IZ07, A0A0E0JAM9, A0A0E0JCU1
GPI anchor metabolic process: A0A0E0FNI3, A0A0E0FR96, A0A0E0FT76, A0A0E0FW76, A0A0E0FWA6, A0A0E0FX97, A0A0E0G010, A0A0E0G5Z1, A0A0E0G8V5, A0A0E0G900, A0A0E0G9W0, A0A0E0GDP1, A0A0E0GNQ8, A0A0E0GQY7, A0A0E0GRM2, A0A0E0GUI9, A0A0E0HA30, A0A0E0HB61, A0A0E0HC14, A0A0E0HMV1, A0A0E0I0Q2, A0A0E0IEH3, A0A0E0IH45, A0A0E0IQ54, A0A0E0ISH7, A0A0E0IVC7, A0A0E0IYA3, A0A0E0IZ07, A0A0E0JAM9, A0A0E0JCU1
Glycosylphosphatidylinositol (GPI)-anchor biosynthesis: A0A0E0FNI3, A0A0E0FR96, A0A0E0FT76, A0A0E0FW76, A0A0E0FWA6, A0A0E0FX97, A0A0E0G010, A0A0E0G5Z1, A0A0E0G8V5, A0A0E0G9W0, A0A0E0GDP1, A0A0E0GQY7, A0A0E0GRM2, A0A0E0GUI9, A0A0E0HA30, A0A0E0HC14, A0A0E0IEH3, A0A0E0IH45, A0A0E0IQ54, A0A0E0ISH7, A0A0E0IYA3, A0A0E0IZ07, A0A0E0JAM9, A0A0E0JCU1
Glycosylphosphatidylinositol (GPI)-anchor biosynthesis: A0A0E0FNI3, A0A0E0FR96, A0A0E0FWA6, A0A0E0FX97, A0A0E0G010, A0A0E0G5Z1, A0A0E0G8V5, A0A0E0GDP1, A0A0E0GRM2, A0A0E0IEH3, A0A0E0IH45, A0A0E0IQ54, A0A0E0IYA3, A0A0E0IZ07, A0A0E0JAM9
Glycosylphosphatidylinositol (GPI)-anchor biosynthesis: A0A0E0FR96, A0A0E0FWA6, A0A0E0FX97, A0A0E0G5Z1, A0A0E0GDP1, A0A0E0IEH3, A0A0E0IH45, A0A0E0IQ54, A0A0E0IYA3, A0A0E0IZ07
